Target: SLC4A5
Organism: Homo sapiens
Evidence: text mining, prediction, high-throughput screens or automatic expansion of pathway diagrams; not curated as such by hand
Identifier: Q9BY07
Protein name: Electrogenic sodium bicarbonate cotransporter 4

Text-mined or predicted regulation:
1. Transcription factors without a cited paper, each regulates transcription of SLC4A5: CEBPA [HOCOMOCO, PAZAR, DoRothEA confidence C]; CTCF, E2F1, EGR1, ESR1, ETS1, FOS, FOXA1, HNF4A, STAT1, TFAP2C [PAZAR, DoRothEA confidence D]; HES1, STAT5A, ZEB2, ZZZ3 [ReMap, DoRothEA confidence D]